Histidine metabolism in Fusobacterium nucleatum subsp vincentii ATCC 49256
Subsystem of AGORA2 Fusobacterium nucleatum subsp vincentii ATCC 49256, a genome-scale metabolic model of Fusobacterium nucleatum subsp vincentii ATCC 49256, version 2.01. It holds 4 reactions and 6 genes.

1. Histidase, EC 4.3.1.3
   L-histidine → Ammonium + Urocanate  (cytosol)
   Genes: Fusobacterium_nucleatum_subsp_vincentii_ATCC_49256.RAST.CDS.1295

2. Urocanase, EC 4.2.1.49
   H2O + Urocanate → 4-Imidazolone-5-propanoate  (cytosol)
   Genes: Fusobacterium_nucleatum_subsp_vincentii_ATCC_49256.RAST.CDS.1294

3. Imidazolonepropionase, EC 3.5.2.7
   4-Imidazolone-5-propanoate + H2O → N-Formimidoyl-L-glutamate + H+  (cytosol)
   Genes: Fusobacterium_nucleatum_subsp_vincentii_ATCC_49256.RAST.CDS.2083 or Fusobacterium_nucleatum_subsp_vincentii_ATCC_49256.RAST.CDS.2110

4. formimidoylglutamase, EC 3.5.3.8
   N-Formimidoyl-L-glutamate + H2O + H+ → Formamide + L-glutamate  (cytosol)
   Genes: Fusobacterium_nucleatum_subsp_vincentii_ATCC_49256.RAST.CDS.1335 or Fusobacterium_nucleatum_subsp_vincentii_ATCC_49256.RAST.CDS.1336

Genes: Fusobacterium_nucleatum_subsp_vincentii_ATCC_49256.RAST.CDS.1335, Fusobacterium_nucleatum_subsp_vincentii_ATCC_49256.RAST.CDS.1336, Fusobacterium_nucleatum_subsp_vincentii_ATCC_49256.RAST.CDS.1295, Fusobacterium_nucleatum_subsp_vincentii_ATCC_49256.RAST.CDS.2083, Fusobacterium_nucleatum_subsp_vincentii_ATCC_49256.RAST.CDS.2110, Fusobacterium_nucleatum_subsp_vincentii_ATCC_49256.RAST.CDS.1294